TCA cycle in Rosistilla oblonga CA51

Genome GCF_007751715.1 (Planctomycetota); 11 of 16 orthologous groups present.

- GltA, Citrate synthase (COG0372; EC 2.3.3.16): CA51_RS16810 (WP_145122388.1, 438 aa), CA51_RS17835 (WP_145122580.1, 373 aa)
- AcnA, Aconitase A (COG1048; EC 4.2.1.3): CA51_RS12610 (WP_145121077.1, 901 aa)
- IcdM, Isocitrate dehydrogenase (COG2838; EC 1.1.1.42): CA51_RS02790 (WP_145117587.1, 740 aa)
- LeuB, Isocitrate dehydrogenase (COG0473; EC 1.1.1.42): CA51_RS18535 (WP_145122696.1, 356 aa)
- SucA, 2-oxoglutarate dehydrogenase complex, dehydrogenase (E1) component (COG0567; EC 1.2.4.2): CA51_RS04030 (WP_145118016.1, 923 aa)
- SucD, Succinyl-CoA synthetase, alpha subunit (COG0074; EC 6.2.1.5): CA51_RS13515 (WP_145121411.1, 293 aa)
- SucC, Succinyl-CoA synthetase, beta subunit (COG0045; EC 6.2.1.5): CA51_RS13510 (WP_145121409.1, 395 aa)
- SdhA, Succinate dehydrogenase, flavoprotein subunit (COG1053; EC 1.3.5.1): CA51_RS20805 (WP_145123095.1, 657 aa)
- SdhB/FrdB, Succinate dehydrogenase, Fe-S protein subunit (COG0479; EC 1.3.5.1): CA51_RS20800 (WP_145100442.1, 281 aa)
- FumC, Fumarase hydratase, class II (COG0114; EC 4.2.1.2): CA51_RS23100 (WP_145123499.1, 474 aa)
- Mdh, Malate dehydrogenase (COG0039; EC 1.1.1.37): CA51_RS04480 (WP_145118171.1, 315 aa), CA51_RS17345 (WP_145098594.1, 311 aa)
Not found in this genome: AcnB (COG1049), Icd (COG0538), TtdA (COG1951), FumA (COG1838), AllD (COG2055)
